# Teichoic acid biosynthesis - Corynebacterium variabile
KEGG pathway cva00552
Organism: Corynebacterium variabile (Prokaryotes > Bacteria > Actinomycetota > Corynebacterium)
Derived from the reference map by orthology, which does not show that the pathway is active here.
Class: Metabolism > Glycan biosynthesis and metabolism

[Reactions]
* di-trans,poly-cis-Undecaprenyl diphosphate => di-trans,poly-cis-Undecaprenyl phosphate. di-trans,poly-cis-Undecaprenyl diphosphate + H2O <=> di-trans,poly-cis-Undecaprenyl phosphate + Orthophosphate (R05627, EC 3.6.1.27). Catalysed by undecaprenyl-diphosphatase: CVAR_1446.
* UDP-N-acetyl-D-glucosamine + di-trans,poly-cis-Undecaprenyl phosphate => N-Acetyl-alpha-D-glucosaminyl-diphospho-ditrans,octacis-undecaprenol. UDP-N-acetyl-D-glucosamine + di-trans,poly-cis-Undecaprenyl phosphate <=> N-Acetyl-alpha-D-glucosaminyl-diphospho-ditrans,octacis-undecaprenol + UMP (R12859, EC 2.7.8.33). Catalysed by UDP-GlcNAc:undecaprenyl-phosphate/decaprenyl-phosphate GlcNAc-1-phosphate transferase: rfe (CVAR_1833).
